Organism: Trichinella pseudospiralis. Proteins placed by automatic annotation (unreviewed entries).

Sub-pathway: D-glyceraldehyde 3-phosphate and glycerone phosphate from D-glucose
Step 1 of 4: hexokinase (EC 2.7.1.1); glucokinase (EC 2.7.1.2). Genes: T4A_1590 (A0A0V1K181)
  D-glucose + ATP = D-glucose 6-phosphate + ADP + H(+) [RHEA:17825]
  a D-hexose + ATP = a D-hexose 6-phosphate + ADP + H(+) [RHEA:22740]
Step 1 of 4: hexokinase (EC 2.7.1.1); glucokinase (EC 2.7.1.2). Genes: tun (T4B_1991, A0A0V0Y983), Hex-t2 (T4D_862, A0A0V1FJA2)
  D-glucose + ATP = D-glucose 6-phosphate + ADP + H(+) [RHEA:17825]
  a D-hexose + ATP = a D-hexose 6-phosphate + ADP + H(+) [RHEA:22740]
  D-fructose + ATP = D-fructose 6-phosphate + ADP + H(+) [RHEA:16125]
Step 2 of 4: glucose-6-phosphate isomerase (EC 5.3.1.9). Genes: GPI (T4B_11598, A0A0V1JIW5)
  alpha-D-glucose 6-phosphate = beta-D-fructose 6-phosphate [RHEA:11816]
Step 3 of 4: 6-phosphofructokinase (EC 2.7.1.11). Genes: PFK (T4B_4293, A0A0V1E0A6), PFK (T4D_8823, A0A0V1G158), PFK (T4D_9383, A0A0V1G608), PFK (T4B_6634, A0A0V1J9Q4)
  beta-D-fructose 6-phosphate + ATP = beta-D-fructose 1,6-bisphosphate + ADP + H(+) [RHEA:16109]
Step 4 of 4: fructose-bisphosphate aldolase (EC 4.1.2.13). Genes: aldo-1 (T4D_16902, A0A0V1FEN6), aldo-1 (T4B_12977, A0A0V1IR36)
  beta-D-fructose 1,6-bisphosphate = D-glyceraldehyde 3-phosphate + dihydroxyacetone phosphate [RHEA:14729]

Sub-pathway: D-glyceraldehyde 3-phosphate from glycerone phosphate
Step 1 of 1: triose-phosphate isomerase (EC 5.3.1.1). Genes: tpi1 (T4D_12394, A0A0V0Y6R5), tpi1 (T4B_13959, A0A0V1IRI0)
  D-glyceraldehyde 3-phosphate = dihydroxyacetone phosphate [RHEA:18585]

Sub-pathway: pyruvate from D-glyceraldehyde 3-phosphate
Step 1 of 5: glyceraldehyde-3-phosphate dehydrogenase (phosphorylating) (EC 1.2.1.12); glyceraldehyde-3-phosphate dehydrogenase (NAD(P)(+)) (phosphorylating) (EC 1.2.1.59). Genes: GAPDH (T4D_3806, A0A0V1FWD6)
  D-glyceraldehyde 3-phosphate + phosphate + NAD(+) = (2R)-3-phospho-glyceroyl phosphate + NADH + H(+) [RHEA:10300]
Step 2 of 5: phosphoglycerate kinase (EC 2.7.2.3). Genes: pgk-1 (T4D_13498, A0A0V1FS41), pgk-1 (T4B_126, A0A0V1IE14)
  (2R)-3-phosphoglycerate + ATP = (2R)-3-phospho-glyceroyl phosphate + ADP [RHEA:14801]
Step 3 of 5: phosphoglycerate mutase (2,3-diphosphoglycerate-dependent) (EC 5.4.2.11); phosphoglycerate mutase (2,3-diphosphoglycerate-independent) (EC 5.4.2.12). Genes: gpmI (T4A_8492, A0A0V1EZP7)
  (2R)-2-phosphoglycerate = (2R)-3-phosphoglycerate [RHEA:15901]
Step 5 of 5: pyruvate kinase (EC 2.7.1.40). Genes: Pkm (T4D_17035, A0A0V1FIB8), PKLR (T4B_13997, A0A0V1J5D8), PyK (T4A_13243, A0A0V1K3Y9)
  pyruvate + ATP = phosphoenolpyruvate + ADP + H(+) [RHEA:18157]

Not placed at a step:
Other members. Genes: enol-1 (T4D_7586, A0A0V1F7F2), PyK (T4D_16779, A0A0V1FA87), T4D_15626 (A0A0V1FJS1), gpmI (T4D_6346, A0A0V1G1E3), enol-1 (T4B_15058, A0A0V1JUE8)

Pathway: glycolysis (carbohydrate degradation) in Trichinella pseudospiralis.
